# Cell division > meiotic recombination > meiotic crossover > RTR Holliday junction dissolution complex

Organism: Cucumis sativus
Source: MapMan bin assignment (MapMan store resource 536)

Cell division > meiotic recombination > meiotic crossover > RTR Holliday junction dissolution complex > helicase component RecQ4A (1):
csav3_3g019190

Cell division > meiotic recombination > meiotic crossover > RTR Holliday junction dissolution complex > topoisomerase component TOP3-alpha (1):
csav3_3g039390

Cell division > meiotic recombination > meiotic crossover > RTR Holliday junction dissolution complex > non-catalytic component RMI1 (1):
csav3_1g000400

Cell division > meiotic recombination > meiotic crossover > RTR Holliday junction dissolution complex > non-catalytic accessory component RMI2 (1):
csav3_1g014310

Identifier: 13.3.5.3
Parent bin: Cell division > meiotic recombination > meiotic crossover
Child terms with annotated genes: Cell division > meiotic recombination > meiotic crossover > RTR Holliday junction dissolution complex > helicase component RecQ4A (1); Cell division > meiotic recombination > meiotic crossover > RTR Holliday junction dissolution complex > topoisomerase component TOP3-alpha (1); Cell division > meiotic recombination > meiotic crossover > RTR Holliday junction dissolution complex > non-catalytic component RMI1 (1); Cell division > meiotic recombination > meiotic crossover > RTR Holliday junction dissolution complex > non-catalytic accessory component RMI2 (1)
